RNA biosynthesis > RNA polymerase III-dependent transcription > transcription factor (TFIIIa)
Selaginella moellendorffii, MapMan bin assignment (PLAZA 5.0)

Identifier: 15.4.2
Parent bin: RNA biosynthesis > RNA polymerase III-dependent transcription

Genes assigned to this bin (1):
- SMO203G0254
